5-aminoimidazole ribonucleotide biosynthesis II

Organism: Zea mays NC358
Source: MaizeGDB_E2P2_NC358 E2P2 pathway table (computationally predicted pathway/genome database)

Identifier: PWY-6122
Pathway class: 5-Aminoimidazole Ribonucleotide Biosynthesis
Evidence in the reference record: experimental

Steps:
1. 5-phospho-α-D-ribose 1-diphosphate + L-glutamine + H2O => 5-phospho-β-D-ribosylamine + diphosphate + L-glutamate (EC 2.4.2.14; PRPPAMIDOTRANS-RXN)
   enzyme: amidophosphoribosyltransferase, encoded by Zm00037ab146920, Zm00037ab292940, Zm00037ab293770, Zm00037ab352810
2. 5-phospho-β-D-ribosylamine + ATP + glycine => H+ + ADP + phosphate + N1-(5-phospho-β-D-ribosyl)glycinamide (EC 6.3.4.13; GLYRIBONUCSYN-RXN)
   enzyme: phosphoribosylamine--glycine ligase, encoded by Zm00037ab298590, Zm00037ab346220
3. N1-(5-phospho-β-D-ribosyl)glycinamide + formate + ATP => H+ + N2-formyl-N1-(5-phospho-β-D-ribosyl)glycinamide + ADP + phosphate (EC 6.3.1.21; GARTRANSFORMYL2-RXN)
   no enzyme is linked to this step in the database
4. ATP + N2-formyl-N1-(5-phospho-β-D-ribosyl)glycinamide + L-glutamine + H2O => H+ + L-glutamate + ADP + phosphate + 2-(formamido)-N1-(5-phospho-β-D-ribosyl)acetamidine (EC 6.3.5.3; FGAMSYN-RXN)
   enzyme: phosphoribosylformylglycinamidine synthase, encoded by Zm00037ab055570, Zm00037ab067930
5. ATP + 2-(formamido)-N1-(5-phospho-β-D-ribosyl)acetamidine => H+ + ADP + phosphate + 5-amino-1-(5-phospho-β-D-ribosyl)imidazole (EC 6.3.3.1; AIRS-RXN)
   enzyme: phosphoribosylformylglycinamidine cyclo-ligase, encoded by Zm00037ab115330, Zm00037ab202310, Zm00037ab288590, Zm00037ab354430

Genes (12): Zm00037ab146920, Zm00037ab292940, Zm00037ab293770, Zm00037ab352810, Zm00037ab298590, Zm00037ab346220, Zm00037ab055570, Zm00037ab067930, Zm00037ab115330, Zm00037ab202310, Zm00037ab288590, Zm00037ab354430
